Pathway: Taurine and hypotaurine metabolism - Dokdonia donghaensis
KEGG pathway ddo00430
Organism: Dokdonia donghaensis (Prokaryotes > Bacteria > Bacteroidota > Dokdonia)
Genes are placed on KEGG's reference pathway by orthology. The organism may not use every step.
Class: Metabolism > Metabolism of other amino acids

## Reactions
Taurine => 5-L-Glutamyl-taurine. (5-L-Glutamyl)-peptide + Taurine <=> Peptide + 5-L-Glutamyl-taurine (R01687, EC 2.3.2.2). Catalysed by gamma-glutamyltranspeptidase / glutathione hydrolase: ggt (I597_2223).
L-Alanine <=> Pyruvate. L-Alanine + NAD+ + H2O <=> Pyruvate + Ammonia + NADH + H+ (R00396, EC 1.4.1.1). Catalysed by alanine dehydrogenase: ald (I597_0823), ald2 (I597_1748).
